Nucleotide interconversion in Bacteroides finegoldii ERR1022319
Subsystem of AGORA2 Bacteroides finegoldii ERR1022319, a genome-scale metabolic model of Bacteroides finegoldii ERR1022319, version 2.01. It holds 56 reactions and 32 genes.

1. 2,3-Cyclic UMP 3-nucleotidohydrolase (23PDE2), EC 3.1.4.16
   2,3-cyclic UMP(1-) + H2O -> 3-UMP(2-) + H+  (cytosol)
   Genes: ERR1022319.contigs.RAST.CDS.3098

2. 2,3-Cyclic CMP 3-nucleotidohydrolase (23PDE4), EC 3.1.4.16
   2,3-Cyclic CMP + H2O -> 3-cmp + H+  (cytosol)
   Genes: ERR1022319.contigs.RAST.CDS.3098

3. 2,3-Cyclic AMP 3-nucleotidohydrolase (23PDE7), EC 3.1.4.16
   2,3-Cyclic AMP + H2O -> 3-AMP(2-) + H+  (cytosol)
   Genes: ERR1022319.contigs.RAST.CDS.3098

4. 2,3-Cyclic GMP 3-nucleotidohydrolase (23PDE9), EC 3.1.4.16
   2,3-Cyclic GMP + H2O -> 3-GMP + H+  (cytosol)
   Genes: ERR1022319.contigs.RAST.CDS.3098

5. Adenylate Kinase (ADK1), EC 2.7.4.3
   AMP + ATP <-> 2 ADP  (cytosol)
   Genes: ERR1022319.contigs.RAST.CDS.2692

6. Adenylate Cyclase (ADNCYC), EC 4.6.1.1
   ATP -> 3,5-cyclic AMP(1-) + Diphosphate  (cytosol)
   Genes: (ERR1022319.contigs.RAST.CDS.3643 or ERR1022319.contigs.RAST.CDS.1591) or (ERR1022319.contigs.RAST.CDS.1591 or ERR1022319.contigs.RAST.CDS.3643)

7. Adenylosuccinate Synthase (ADSS), EC 6.3.4.4
   L-aspartate + GTP + IMP -> N6-(1,2-Dicarboxyethyl)-AMP + GDP + 2 H+ + phosphate  (cytosol)
   Genes: ERR1022319.contigs.RAST.CDS.163

8. AMP nucleosidase (AMPN), EC 3.2.2.4
   AMP + H2O -> Adenine + alpha-D-Ribose 5-phosphate  (cytosol)
   Genes: ERR1022319.contigs.RAST.CDS.2800

9. Purine-Nucleoside Phosphorylase (Adenosine) (PUNP1), EC 2.4.2.1
   Adenosine + phosphate <-> Adenine + alpha-D-Ribose 1-phosphate  (cytosol)
   Genes: ERR1022319.contigs.RAST.CDS.335 or ERR1022319.contigs.RAST.CDS.1954

10. Purine-Nucleoside Phosphorylase (Xanthosine) (PUNP7), EC 2.4.2.-, 2.4.2.1
   phosphate + xanthosine <-> alpha-D-Ribose 1-phosphate + Xanthine  (cytosol)
   Genes: ERR1022319.contigs.RAST.CDS.1954 or ERR1022319.contigs.RAST.CDS.335

11. 3, 5-Bisphosphate Nucleotidase (BPNT), EC 3.1.3.7, 3.1.3.97
   H2O + adenosine 3,5-bismonophosphate(4-) -> AMP + phosphate  (cytosol)
   Genes: ERR1022319.contigs.RAST.CDS.3159

12. ATPcytidine 5-Phosphotransferase (CYTDK1), EC 2.7.1.213, 2.7.1.48
   ATP + Cytidine -> ADP + CMP + H+  (cytosol)
   Genes: ERR1022319.contigs.RAST.CDS.737 or ERR1022319.contigs.RAST.CDS.606

13. cytidine kinase (GTP) (CYTDK2), EC 2.7.1.213, 2.7.1.48
   Cytidine + GTP -> CMP + GDP + H+  (cytosol)
   Genes: ERR1022319.contigs.RAST.CDS.606 or ERR1022319.contigs.RAST.CDS.737

14. Cytidylate Kinase (CMP) (CYTK1), EC 2.7.4.14, 2.7.4.25
   ATP + CMP <-> ADP + CDP  (cytosol)
   Genes: ERR1022319.contigs.RAST.CDS.953 or ERR1022319.contigs.RAST.CDS.270

15. Nucleoside-Diphosphate Kinase (ATP:CDP) (NDPK3), EC 2.7.4.6
   ATP + CDP <-> ADP + CTP  (cytosol)
   Genes: ERR1022319.contigs.RAST.CDS.3553 or ERR1022319.contigs.RAST.CDS.3821

16. ribonucleoside-triphosphate reductase (CTP) (RNTR3), EC 1.17.4.2
   CTP + Reduced thioredoxin -> dCTP + H2O + Oxidized thioredoxin  (cytosol)
   Genes: ERR1022319.contigs.RAST.CDS.902

17. Nucleoside-Diphosphate Kinase (ATP:dCDP) (NDPK7), EC 2.7.4.6
   ATP + dCDP <-> ADP + dCTP  (cytosol)
   Genes: ERR1022319.contigs.RAST.CDS.3553 or ERR1022319.contigs.RAST.CDS.3821

18. Cytidylate Kinase (dCMP) (CYTK2), EC 2.7.4.13, 2.7.4.14, 2.7.4.25
   ATP + dCMP <-> ADP + dCDP  (cytosol)
   Genes: ERR1022319.contigs.RAST.CDS.270 or ERR1022319.contigs.RAST.CDS.953

19. Deoxyguanylate Kinase (dGMP:ATP) (DGK1), EC 2.7.4.12, 2.7.4.13, 2.7.4.8
   ATP + dGMP <-> ADP + dGDP  (cytosol)
   Genes: ERR1022319.contigs.RAST.CDS.912

20. Nucleoside-Diphosphate Kinase (ATP:dGDP) (NDPK5), EC 2.7.4.6
   ATP + dGDP <-> ADP + dGTP  (cytosol)
   Genes: ERR1022319.contigs.RAST.CDS.3553 or ERR1022319.contigs.RAST.CDS.3821

21. Nucleoside triphosphate tripolyhydrolase (NTPTP1), EC 3.1.5.1
   dGTP + H2O -> Deoxyguanosine + triphosphate(5-)  (cytosol)
   Genes: ERR1022319.contigs.RAST.CDS.1146

22. adenylate kinase (Inorganic triphosphate) (ADK2), EC 2.7.4.3
   AMP + triphosphate(5-) <-> ADP + Diphosphate  (cytosol)
   Genes: ERR1022319.contigs.RAST.CDS.2692

23. Deoxyuridine Kinase (ATP:Deoxyuridine) (DURIK1), EC 2.7.1.145, 2.7.1.21
   ATP + Deoxyuridine -> ADP + dUMP + H+  (cytosol)
   Genes: ERR1022319.contigs.RAST.CDS.2441

24. Thymidylate Synthase (TMDS), EC 2.1.1.45
   dUMP + 5,10-Methylenetetrahydrofolate -> 7,8-Dihydrofolate + dTMP  (cytosol)
   Genes: ERR1022319.contigs.RAST.CDS.940

25. DTMP Kinase (DTMPK), EC 2.7.4.12, 2.7.4.13, 2.7.4.9
   ATP + dTMP -> ADP + dTDP  (cytosol)

26. Nucleoside-Diphosphate Kinase (ATP:dTDP) (NDPK4), EC 2.7.4.6
   ATP + dTDP <-> ADP + dTTP  (cytosol)
   Genes: ERR1022319.contigs.RAST.CDS.3553 or ERR1022319.contigs.RAST.CDS.3821

27. Deoxyuridine Phosphorylase (DURIPP), EC 2.4.2.1, 2.4.2.2, 2.4.2.3, 2.4.2.4
   Deoxyuridine + phosphate <-> 2-Deoxy-D-ribose 1-phosphate + uracil  (cytosol)
   Genes: ERR1022319.contigs.RAST.CDS.335 or ERR1022319.contigs.RAST.CDS.1954

28. IMP Dehydrogenase (IMPD), EC 1.1.1.205
   H2O + IMP + NAD+ -> H+ + NADH + Xanthosine 5-phosphate  (cytosol)
   Genes: ERR1022319.contigs.RAST.CDS.3720

29. GMP Synthase (GMPS2), EC 6.3.5.2
   ATP + L-glutamine + H2O + Xanthosine 5-phosphate -> AMP + L-glutamate + GMP + 2 H+ + Diphosphate  (cytosol)
   Genes: ERR1022319.contigs.RAST.CDS.4094 or ERR1022319.contigs.RAST.CDS.2382

30. Guanylate Kinase (GMP:ATP) (GK1), EC 2.7.4.8
   ATP + GMP <-> ADP + GDP  (cytosol)
   Genes: ERR1022319.contigs.RAST.CDS.912

31. guanylate kinase (GMPdATP) (GK2), EC 2.7.4.8
   dATP + GMP <-> dADP + GDP  (cytosol)
   Genes: ERR1022319.contigs.RAST.CDS.912

32. Nucleoside-Diphosphate Kinase (ATP:dADP) (NDPK8), EC 2.7.4.6
   ATP + dADP <-> ADP + dATP  (cytosol)
   Genes: ERR1022319.contigs.RAST.CDS.3553 or ERR1022319.contigs.RAST.CDS.3821

33. ATP:AMP Phosphotransferase Ec:2.7.4.11 (r0345)
   ATP + dAMP(2-) <-> ADP + dADP  (cytosol)
   Genes: ERR1022319.contigs.RAST.CDS.2692

34. 5-Nucleotidase (GMP) (NTD9), EC 3.1.3.5
   GMP + H2O -> Guanosine + phosphate  (cytosol)
   Genes: ERR1022319.contigs.RAST.CDS.700 or ERR1022319.contigs.RAST.CDS.701 or ERR1022319.contigs.RAST.CDS.3098

35. Guanosine ribohydrolase (GNNUC), EC 3.2.2.1
   Guanosine + H2O -> Guanine + D-ribose  (cytosol)
   Genes: ERR1022319.contigs.RAST.CDS.3347 or ERR1022319.contigs.RAST.CDS.3346

36. 5-Nucleotidase (XMP) (NTD10), EC 3.1.3.5
   H2O + Xanthosine 5-phosphate -> phosphate + xanthosine  (cytosol)
   Genes: ERR1022319.contigs.RAST.CDS.3098 or ERR1022319.contigs.RAST.CDS.700 or ERR1022319.contigs.RAST.CDS.701

37. Xanthosine hydrolase (XTSNH), EC 3.2.2.8
   H2O + xanthosine -> D-ribose + Xanthine  (cytosol)
   Genes: ERR1022319.contigs.RAST.CDS.3347 or ERR1022319.contigs.RAST.CDS.3346

38. Inosine hydrolase (INSH), EC 3.2.2.8
   H2O + Inosine -> Hypoxanthine + D-ribose  (cytosol)
   Genes: ERR1022319.contigs.RAST.CDS.3347 or ERR1022319.contigs.RAST.CDS.3346

39. Nucleoside-Diphosphate Kinase (ATP:GDP) (NDPK1), EC 2.7.4.6
   ATP + GDP <-> ADP + GTP  (cytosol)
   Genes: ERR1022319.contigs.RAST.CDS.3821 or ERR1022319.contigs.RAST.CDS.3553

40. Nucleoside-Diphosphate Kinase (ATP:UDP) (NDPK2), EC 2.7.4.6
   ATP + UDP <-> ADP + UTP  (cytosol)
   Genes: ERR1022319.contigs.RAST.CDS.3553 or ERR1022319.contigs.RAST.CDS.3821

41. CTP Synthase (NH3) (CTPS1), EC 6.3.4.2
   ATP + Ammonium + UTP -> ADP + CTP + 2 H+ + phosphate  (cytosol)
   Genes: ERR1022319.contigs.RAST.CDS.2135

42. UTPcytidine 5-phosphotransferase (CYTDK4), EC 2.7.1.48
   Cytidine + UTP -> CMP + H+ + UDP  (cytosol)
   Genes: ERR1022319.contigs.RAST.CDS.737 or ERR1022319.contigs.RAST.CDS.606

43. ribonucleoside-triphosphate reductase (UTP) (RNTR4), EC 1.17.4.2
   Reduced thioredoxin + UTP -> dUTP + H2O + Oxidized thioredoxin  (cytosol)
   Genes: ERR1022319.contigs.RAST.CDS.902

44. Nucleoside-Diphosphate Kinase (ATP:dUDP) (NDPK6), EC 2.7.4.6
   ATP + dUDP <-> ADP + dUTP  (cytosol)
   Genes: ERR1022319.contigs.RAST.CDS.3821 or ERR1022319.contigs.RAST.CDS.3553

45. 5-Nucleotidase (dAMP) (NTD6), EC 3.1.3.5, 3.1.3.89
   dAMP(2-) + H2O -> 2-deoxyadenosine + phosphate  (cytosol)
   Genes: ERR1022319.contigs.RAST.CDS.700 or ERR1022319.contigs.RAST.CDS.701 or ERR1022319.contigs.RAST.CDS.3098

46. 5-Nucleotidase (AMP) (NTD7), EC 3.1.3.5
   AMP + H2O -> Adenosine + phosphate  (cytosol)
   Genes: ERR1022319.contigs.RAST.CDS.3098 or ERR1022319.contigs.RAST.CDS.701 or ERR1022319.contigs.RAST.CDS.700

47. 5-Nucleotidase (dGMP) (NTD8), EC 3.1.3.5, 3.1.3.89
   dGMP + H2O -> Deoxyguanosine + phosphate  (cytosol)
   Genes: ERR1022319.contigs.RAST.CDS.3098 or ERR1022319.contigs.RAST.CDS.700 or ERR1022319.contigs.RAST.CDS.701

48. guanosine-3,5-bis(diphosphate) 3-diphosphatase (PPGPPDP), EC 3.1.7.2
   H2O + Guanosine 3,5-bis(diphosphate) -> GDP + Diphosphate  (cytosol)
   Genes: ERR1022319.contigs.RAST.CDS.3910

49. ribonucleoside-triphosphate reductase (ATP) (RNTR1), EC 1.17.4.2
   ATP + Reduced thioredoxin -> dATP + H2O + Oxidized thioredoxin  (cytosol)
   Genes: ERR1022319.contigs.RAST.CDS.902

50. ribonucleoside-triphosphate reductase (GTP) (RNTR2), EC 1.17.4.2
   GTP + Reduced thioredoxin -> dGTP + H2O + Oxidized thioredoxin  (cytosol)
   Genes: ERR1022319.contigs.RAST.CDS.902

51. Sulfate Adenylyltransferase (SADT), EC 2.7.7.4
   ATP + H+ + sulfate -> 5-adenylyl sulfate(2-) + Diphosphate  (cytosol)
   Genes: ERR1022319.contigs.RAST.CDS.3156 or ERR1022319.contigs.RAST.CDS.3155

52. Adenylyl-Sulfate Kinase (ADSK), EC 2.7.1.25
   5-adenylyl sulfate(2-) + ATP -> ADP + H+ + Phosphoadenosine phosphosulfate  (cytosol)
   Genes: ERR1022319.contigs.RAST.CDS.3157

53. Thymidine Kinase (ATP:Thymidine) (TMDK1), EC 2.7.1.145, 2.7.1.21
   ATP + Thymidine -> ADP + dTMP + H+  (cytosol)
   Genes: ERR1022319.contigs.RAST.CDS.2441

54. uridylate kinase (UMP) (URIDK1), EC 2.7.4.22
   ATP + UMP -> ADP + UDP  (cytosol)

55. ITPcytidine 5-phosphotransferase (CYTDK3), EC 2.7.4.14
   Cytidine + ITP(3-) -> CMP + H+ + IDP(3-)  (cytosol)
   Genes: ERR1022319.contigs.RAST.CDS.270 or ERR1022319.contigs.RAST.CDS.953

56. Nucleoside-Diphosphate Kinase (ATP:IDP) (NDPK9), EC 2.7.4.6
   ATP + IDP(3-) <-> ADP + ITP(3-)  (cytosol)
   Genes: ERR1022319.contigs.RAST.CDS.3821 or ERR1022319.contigs.RAST.CDS.3553